Organism: Zea mays CML322
Source: MaizeGDB_E2P2_CML322 E2P2 pathway table (computationally predicted pathway/genome database)

Reaction steps:
1. pyruvate + phosphate + ATP <=> H+ + phosphoenolpyruvate + AMP + diphosphate (EC 2.7.9.1)
   enzyme: pyruvate, phosphate dikinase, encoded by Zm00025ab298920, Zm00025ab298930, Zm00025ab363120
2. phosphoenolpyruvate + hydrogen carbonate => phosphate + oxaloacetate (EC 4.1.1.31)
   enzyme: phosphoenolpyruvate carboxylase, encoded by Zm00025ab047700, Zm00025ab113570, Zm00025ab129980, Zm00025ab212470, Zm00025ab239260, Zm00025ab248070, Zm00025ab321040, Zm00025ab384480, Zm00025ab398330, Zm00025ab445880
3. acetyl-CoA + H2O + oxaloacetate => citrate + coenzyme A + H+ (EC 2.3.3.3, 2.3.3.16, 2.3.3.1)
   enzyme: citrate (Re)-synthase, encoded by Zm00025ab214110, Zm00025ab214130, Zm00025ab245610, Zm00025ab248800
4. citrate <=> cis-aconitate + H2O (EC 4.2.1.3)
   no enzyme is linked to this step in the database
5. cis-aconitate + H2O <=> D-threo-isocitrate (EC 4.2.1.3)
   no enzyme is linked to this step in the database
6. D-threo-isocitrate + NADP+ <=> 2-oxoglutarate + CO2 + NADPH (EC 1.1.1.42)
   enzyme: isocitrate dehydrogenase (NADP(+)), encoded by Zm00025ab080020, Zm00025ab163890, Zm00025ab242130, Zm00025ab271670, Zm00025ab297680, Zm00025ab307560, Zm00025ab329540, Zm00025ab373220
7. NAD+ + D-threo-isocitrate => 2-oxoglutarate + NADH + CO2 (EC 1.1.1.286, 1.1.1.41)
   enzyme: isocitrate--homoisocitrate dehydrogenase, encoded by Zm00025ab132740, Zm00025ab191080, Zm00025ab259020, Zm00025ab345230, Zm00025ab414470, Zm00025ab442020
   follows step 5
8. 2-oxoglutarate + L-glutamine + 2 reduced ferredoxin [iron-sulfur] cluster + 2 H+ => 2 L-glutamate + 2 oxidized ferredoxin [iron-sulfur] cluster (EC 1.4.7.1)
   enzyme: glutamate synthase (ferredoxin), encoded by Zm00025ab342140
   follows step 6
9. ammonium + L-glutamate + ATP => H+ + L-glutamine + ADP + phosphate (EC 6.3.1.2)
   enzyme: glutamine synthetase, encoded by Zm00025ab009790, Zm00025ab048680, Zm00025ab056580, Zm00025ab197670, Zm00025ab264410, Zm00025ab415180, Zm00025ab450110

Genes (39): Zm00025ab298920, Zm00025ab298930, Zm00025ab363120, Zm00025ab047700, Zm00025ab113570, Zm00025ab129980, Zm00025ab212470, Zm00025ab239260, Zm00025ab248070, Zm00025ab321040, Zm00025ab384480, Zm00025ab398330, Zm00025ab445880, Zm00025ab214110, Zm00025ab214130, Zm00025ab245610, Zm00025ab248800, Zm00025ab080020, Zm00025ab163890, Zm00025ab242130, Zm00025ab271670, Zm00025ab297680, Zm00025ab307560, Zm00025ab329540, Zm00025ab373220, Zm00025ab132740, Zm00025ab191080, Zm00025ab259020, Zm00025ab345230, Zm00025ab414470, Zm00025ab442020, Zm00025ab342140, Zm00025ab009790, Zm00025ab048680, Zm00025ab056580, Zm00025ab197670, Zm00025ab264410, Zm00025ab415180, Zm00025ab450110

Pathway name: L-glutamine biosynthesis III

Identifier: PWY-6549
Synonyms: L-glutamine biosynthesis (nitrogen remobilization from senescing leaves); glutamine biosynthesis (nitrogen remobilization from senescing leaves)
Pathway class: L-glutamine Biosynthesis
Linked pathways: pyruvate -> L-alanine degradation III
Evidence in the reference record: experimental
References: PMID 20202167

Summary (from the reference record of this pathway):
General Background In plants, the protein levels in seeds influence seed survival in natural settings and help determine the seeds' nutritional value and processing properties when they are grown for human and animal consumption. A large fraction of this protein content may be derived from the remobilization of nitrogen from proteins in senescing leaves [PMID 11244107, 16690166, 17244043]. This nitrogen can be transported in the form of amino acids, prinicipally glutamine, through the phloem. Improving the efficiency of this process could lead to the production of seed-based crops with higher protein levels [PMID 20202167]. One of the enzymes in this pathway, pyruvate, orthodiphosphate dikinase (PPDK), plays a prominent role in photosynthesis in C4 plants such as Zea mays (maize), yet it is also expressed in C3 plants, such as Arabidopsis thaliana col. This pathway may help to explain the physiological function of PPDK in C3 plants [PMID 20202167]. Interestingly, in all plant species studied to date, both a cytosolic and a chloroplastic isoform of the PPDK enzyme are generated from alternative promoters upstream of the same chromosomal locus. Over-expression of the cytosolic form of this enzyme in Arabidopsis during senescence can lead to an increase in seed weight and seed nitrogen content indicating that this form of the enzyme may be important for nitrogen remobilization [PMID 20202167]. About This Pathway Portions of this pathway likely occurs in several subcellular compartments, notably, the cytosol, mitochondria, and chloroplast. The pyruvate that initally feeds into this pathway may be derived from the deamination of some amino acids, such as threonine, glycine, serine, alanine, and cysteine. Starting with pyruvate, after the sequential activities of cytosolic PPDK and PEP carboxylase, the oxaloacetate (OAA) produced can flow into the TCA cycle in the mitochondria where it can be converted to citrate. The citrate may be metabolized in the mitochondria or the cytosol by aconitase. The subsequent transformation of isocitrate into 2-oxoglutarate can be catalyzed by NAD+-dependent isocitrate dehydrogenase in the mitochondria [PMID 16527867] or by NADP+-dependent isocitrate dehydrogenase in the cytosol [PMID 20199623, 20202167]. In the chloroplast, this 2-oxoglutarate carbon skeleton can then be transformed into a nitrogen-transporting amino acid by the activities of glutamate synthase and glutamine synthase. The resulting L-glutamine can then be exported to seeds through the phloem [PMID 20202167].
